# Dorso-ventral axis formation - Pipistrellus kuhlii (Kuhl's pipistrelle)
KEGG pathway pkl04320
Organism: Pipistrellus kuhlii (Kuhl's pipistrelle) (Eukaryotes > Animals > Mammals > Chiroptera)
Projected from a reference pathway through KEGG orthologs, so not all of it need apply to this organism.
Class: Organismal Systems > Development and regeneration

[Interactions and regulation (reference wiring, genes placed by orthology)]
- EGFR activates GRB2.
- SOS1/SOS2 binds GRB2.
- KRAS binds GRB2.
- KRAS activates BRAF.
- BRAF phosphorylates MAP2K1.
- MAP2K1 phosphorylates MAPK3/MAPK1.
- MAPK3/MAPK1 phosphorylates ETS1.
- MAPK3/MAPK1 inhibits ETV6.

[Genes]
- SPIRE2 (118710191): spire [K02098]
- PIWIL4 (118713768): aubergine [K02156]
- PIWIL2 (118726182): aubergine [K02156]
- FMN2 (118710307): formin-2 [K02184]
- NOTCH1 (118706997): Notch 1 [K02599]
- CPEB1 (118706362): cytoplasmic polyadenylation element-binding protein 1 isoform X1 [K02602]
- CPEB2 (118708812): LOW QUALITY PROTEIN: cytoplasmic polyadenylation element-binding protein 2 [K02602]
- CPEB4 (118711553): cytoplasmic polyadenylation element-binding protein 4 isoform X1 [K02602]
- 118712529: cytoplasmic polyadenylation element-binding protein 3-like [K02602]
- CPEB3 (118719289): cytoplasmic polyadenylation element-binding protein 3 isoform X1 [K02602]
- ETS1 (118725318): protein C-ets-1 isoform X1 [K02678]
- SOS1 (118717255): son of sevenless homolog 1 isoform X1 [K03099]
- SOS2 (118718513): son of sevenless homolog 2 isoform X1 [K03099]
- ETV6 (118730120): transcription factor ETV6 isoform X1 [K03211]
- EGFR (118727800): epidermal growth factor receptor [K04361; EC 2.7.10.1]
- GRB2 (118704441): growth factor receptor-bound protein 2 isoform X1 [K04364]
- BRAF (118713842): serine/threonine-protein kinase B-raf isoform X1 [K04365; EC 2.7.11.1]
- MAP2K1 (118719104): dual specificity mitogen-activated protein kinase kinase 1 isoform X1 [K04368; EC 2.7.12.2]
- MAPK3 (118704886): mitogen-activated protein kinase 3 [K04371; EC 2.7.11.24]
- MAPK1 (118725266): mitogen-activated protein kinase 1 isoform X1 [K04371; EC 2.7.11.24]
- KRAS (118730853): GTPase KRas isoform X1 [K07827]
- NOTCH2 (118727126): Notch 2 [K20994]
- NOTCH3 (118706541): Notch 3 [K20995]
- 118705118: Notch 4 [K20996]
